Cell cycle organisation > DNA replication > elongation > DNA polymerase delta complex
Sorghum bicolor, MapMan bin assignment (PLAZA 5.0)

Identifier: 13.2.3.2
Parent bin: Cell cycle organisation > DNA replication > elongation
Child terms with annotated genes: Cell cycle organisation > DNA replication > elongation > DNA polymerase delta complex > component POLD1 (2); Cell cycle organisation > DNA replication > elongation > DNA polymerase delta complex > component POLD2 (1); Cell cycle organisation > DNA replication > elongation > DNA polymerase delta complex > component POLD3 (1); Cell cycle organisation > DNA replication > elongation > DNA polymerase delta complex > component POLD4 (3)

Cell cycle organisation > DNA replication > elongation > DNA polymerase delta complex > component POLD1 (2):
LOC8072800, LOC8074668

Cell cycle organisation > DNA replication > elongation > DNA polymerase delta complex > component POLD2 (1):
LOC8061443

Cell cycle organisation > DNA replication > elongation > DNA polymerase delta complex > component POLD3 (1):
LOC8080502

Cell cycle organisation > DNA replication > elongation > DNA polymerase delta complex > component POLD4 (3):
Sobic.007G182700 LOC8054860 LOC8069649
